Organism: Linum usitatissimum
Source: FlaxCyc enzyme list, placed on PMN pathways by enzyme name (computationally predicted pathway/genome database)

Steps:
1. L-aspartate + ATP => L-aspartyl-4-phosphate + ADP (EC 2.7.2.4)
   enzyme: aspartate kinase, encoded by LUS10030339.G, LUS10012568.G, LUS10041071.G, LUS10041523.G
2. L-aspartyl-4-phosphate + NADPH + H+ <=> L-aspartate 4-semialdehyde + phosphate + NADP+ (EC 1.2.1.11)
   enzyme: aspartate-semialdehyde dehydrogenase, encoded by LUS10030759.G, LUS10013239.G
3. pyruvate + L-aspartate 4-semialdehyde => (2S,4S)-4-hydroxy-2,3,4,5-tetrahydrodipicolinate + H2O + H+ (EC 4.3.3.7)
   enzyme: 4-hydroxy-tetrahydrodipicolinate synthase, encoded by LUS10009302.G, LUS10015861.G
4. (2S,4S)-4-hydroxy-2,3,4,5-tetrahydrodipicolinate + NAD(P)H + H+ => (S)-2,3,4,5-tetrahydrodipicolinate + NAD(P)+ + H2O (EC 1.17.1.8)
   enzyme: 4-hydroxy-tetrahydrodipicolinate reductase, encoded by LUS10024047.G, LUS10027421.G, LUS10041701.G, LUS10005771.G
5. (S)-2,3,4,5-tetrahydrodipicolinate + L-glutamate + H2O + H+ <=> L,L-diaminopimelate + 2-oxoglutarate (EC 2.6.1.83)
   enzyme: L,L-diaminopimelate aminotransferase, encoded by LUS10000205.G, LUS10035646.G, LUS10010748.G, LUS10020959.G
6. L,L-diaminopimelate => meso-diaminopimelate (EC 5.1.1.7)
   enzyme: diaminopimelate epimerase, encoded by LUS10024429.G, LUS10025303.G
7. meso-diaminopimelate + H+ => L-lysine + CO2 (EC 4.1.1.20)
   enzyme: diaminopimelate decarboxylase, encoded by LUS10040433.G, LUS10042305.G, LUS10026354.G, LUS10023548.G

Genes (22): LUS10030339.G, LUS10012568.G, LUS10041071.G, LUS10041523.G, LUS10030759.G, LUS10013239.G, LUS10009302.G, LUS10015861.G, LUS10024047.G, LUS10027421.G, LUS10041701.G, LUS10005771.G, LUS10000205.G, LUS10035646.G, LUS10010748.G, LUS10020959.G, LUS10024429.G, LUS10025303.G, LUS10040433.G, LUS10042305.G, LUS10026354.G, LUS10023548.G

This is the pathway L-lysine biosynthesis VI

Identifier: PWY-5097
Pathway class: L-lysine Biosynthesis
Part of: superpathway of L-lysine, L-threonine and L-methionine biosynthesis II
Evidence in the reference record: computational

Summary (from the reference record of this pathway):
Lysine biosynthesis in plants was thought to be identical to the prokaryotic DAP (diaminopimelate) pathway that uses N-succinylated intermediates [PMID 15652176] (See L-lysine biosynthesis I in MetaCyc). However the Arabidopsis genome does not contain a tetrahydrodipicolinate succinylase homolog catalyzing reaction EC 2.3.1.117. Further more, the Arabidopsis homologs of N-succinyldiaminopimelate-aminotransferase and N-succinyl-L-diaminopimelate desuccinylase, catalyzing the consequent steps 2.6.1.17 and 3.5.1.18, respectively, are not likely to function in lysine biosynthesis[PMID 15652176]. It suggested that plants may synthesize lysine via an enzyme that by pass the three reactions by directly converting tetrahydrodipicolinate to L,L-diaminopimelate. An recent article by Hudson and colleagues [PMID 16361515] indeed demonstrated that Arabidopsis has an functional L,L-diaminopimelate aminotransferase that fulfills the catalytic activity. In addition, this enzymatic activity was detected in several other plant species including soybean, spinach, and moss (P. patens) [PMID 16361515]. The Arabidopsis enzyme catalyzes a reversible reaction. Although the forward reaction towards lysine biosynthesis is unfavorable, the enzyme was shown to be involved in lysine biosynthesis under physiological conditions by functional complementation of the E.coli lysine biosynthesis double mutant of dapD and dapE. The first committed enzyme of lysine biosynthesis, dihydrodipicolinate synthase, is feedback regulated by lysine[PMID 8000011]. Its catalyzed reaction is the rate-limiting step for lysine biosynthesis. L,L-diaminopimelate aminotransferase may impose another regulation point of lysine biosynthesis. Using maize cultured embryo cells, it was shown that the overall rate of lysine synthesis is in the same range of the forward reaction catalyzed by L,L-diaminopimelate aminotransferase [PMID 16361515]. Lysine biosynthesis occurs within chloroplasts. No evidence exists for extra plastidic location of the pathway [PMID 15652176]. General Background Several pathways have been recognized in bacteria, most algae, fungi and higher plants for the biosynthesis of lysine. They are divided into two groups - the diaminopimelate (DAP) pathways, and the L-2-aminoadipate (AAA) pathways. In the pathways that belong to the DAP group, lysine is produced from aspartate (along with methionine, threonine and isoleucine). All of these pathways share the upper segments, which include the four steps required for conversion of L-aspartate to (S)-2,3,4,5-tetrahydrodipicolinate. They also share the last step, which is the conversion of the intermediate meso-diaminopimelate (D,L-DAP, or meso-DAP) to lysine. However, these pathways differ in the routes leading from (S)-2,3,4,5-tetrahydrodipicolinate to meso-diaminopimelate. The four variations include: (I) the succinylase variant (see L-lysine biosynthesis I), which involves succinylated intermediates. In this route (S)-2,3,4,5-tetrahydrodipicolinate is coverted to meso-diaminopimelate in four enzymatic steps. (II) the acetylase variant (see L-lysine biosynthesis II), which involves acetylated intermediates. This route also involves four enzymatic steps for the conversion of (S)-2,3,4,5-tetrahydrodipicolinate to meso-diaminopimelate. (III) the dehydrogenase variant (see L-lysine biosynthesis III), in which (S)-2,3,4,5-tetrahydrodipicolinate is converted to meso-diaminopimelate in a single enzymatic step. (IV) the diaminopimelate-aminotransferase variant (see L-lysine biosynthesis VI), in which (S)-2,3,4,5-tetrahydrodipicolinate is converted to meso-diaminopimelate in two steps. (VI) the L,L-diaminopimelate aminotransferase variant (this pathway), in which (S)-2,3,4,5-tetrahydrodipicolinate is converted to L,L-diaminopimelate in a single step. In addition to lysine, the pathways in this group also produce meso-DAP, which is an important metabolite on its own (for example, as a constituent of bacterial cell wall peptidoglycan). The two other pathways belong to the L-2-aminoadipate group. They are found in organisms that have no requirement for meso-DAP, as it is not a component of their cell walls. These pathways also share the first segments, leading to the synthesis of the intermediate α-aminoadipate. However, in yeast and fungi, as well as Euglena, the pathway continues with the key enzyme α-aminoadipate reductase, leading to the intermediate saccharopine (see L-lysine biosynthesis IV), while in prokaryotes the pathway continues in a path similar to bacterial arginine biosynthesis (see L-lysine biosynthesis V). Most of the bacteria which have been investigated in detail appear to utilize only one of these pathways [PMID 1906065]. A few exceptions include Paenibacillus macerans, in which variants (II) and (III) seem to coexist, and Corynebacterium glutamicum, in which variant (I) and (III) coexist [PMID 1906065]. Lysine is one of the 10 essential amino acids that mammals are unable to synthesize, and must therefore acquire in their diets.
